NAD(+) biosynthesis in Streptococcus varani

Class: Cofactor biosynthesis. Proteins placed by automatic annotation (unreviewed entries).

Sub-pathway: nicotinate D-ribonucleotide from nicotinate
Step 1 of 1: nicotinate phosphoribosyltransferase (EC 6.3.4.21). Genes: BN1356_01685 (A0A0E4H4X0)
  5-phospho-alpha-D-ribose 1-diphosphate + nicotinate + ATP + H2O = nicotinate beta-D-ribonucleotide + ADP + phosphate + diphosphate [RHEA:36163]

Sub-pathway: deamido-NAD(+) from nicotinate D-ribonucleotide
Step 1 of 1: nicotinate-nucleotide adenylyltransferase (EC 2.7.7.18). Genes: nadD (BN1356_02199, A0A0E4H5L3)
  nicotinate beta-D-ribonucleotide + ATP + H(+) = deamido-NAD(+) + diphosphate [RHEA:22860]

Sub-pathway: NAD(+) from deamido-NAD(+) (ammonia route)
Step 1 of 1: NAD(+) synthase (EC 6.3.1.5). Genes: nadE (BN1356_01686, A0A0E4CT45)
  deamido-NAD(+) + NH4(+) + ATP = AMP + diphosphate + NAD(+) + H(+) [RHEA:21188]
